Organism: Parazoarcus communis. Proteins placed by automatic annotation (unreviewed entries).

Member: UDP-N-acetylmuramate L-alanyl-gamma-D-glutamyl-meso-2,6-diaminoheptanedioate ligase (EC 6.3.2.45). Genes: mpl (CEW83_18335, A0A2U8GV87)
  UDP-N-acetyl-alpha-D-muramate + L-alanyl-gamma-D-glutamyl-meso-2,6-diaminopimelate + ATP = UDP-N-acetyl-alpha-D-muramoyl-L-alanyl-gamma-D-glutamyl-meso-2,6-diaminopimelate + ADP + phosphate + H(+) [RHEA:29563]
Other members. Genes: nagZ (CEW83_04225, A0A2U8GPU4)

Pathway: peptidoglycan recycling (cell wall biogenesis) in Parazoarcus communis.
